A KEGG organism pathway
Organism: Georhizobium profundi (Prokaryotes > Bacteria > Alphaproteobacteria > Georhizobium)
Genes are placed on KEGG's reference pathway by orthology. The organism may not use every step.

[Reactions]
  Malonyl-CoA + Acyl-carrier protein => Malonyl-[acyl-carrier protein]. Malonyl-CoA + Acyl-carrier protein <=> CoA + Malonyl-[acyl-carrier protein] (R01626, EC 2.3.1.39). Catalysed by [acyl-carrier-protein] S-malonyltransferase: fabD (D5400_15290).
  Apo-[acyl-carrier protein] => Acyl-carrier protein. CoA + Apo-[acyl-carrier protein] <=> Adenosine 3',5'-bisphosphate + Acyl-carrier protein (R01625, EC 2.7.8.7). Catalysed by holo-[acyl-carrier protein] synthase: D5400_15575.

The pathway described above: Mycolic acid biosynthesis - Georhizobium profundi
KEGG pathway abaw00074
Class: Metabolism > Lipid metabolism
